Organism: Theobroma umbraticum. Proteins placed by automatic annotation (unreviewed entries).

Sub-pathway: D-glucuronate from myo-inositol
Step 1 of 1: inositol oxygenase (EC 1.13.99.1). Genes: LOC110410669 (A0A6J0ZMW1), LOC110411619 (A0A6J0ZRV5), LOC110413525 (A0A6J0ZYX0), LOC110423127 (A0A6J1B187), LOC110424073 (A0A6J1B4L7)
  myo-inositol + O2 = D-glucuronate + H2O + H(+) [RHEA:23696]

Pathway: myo-inositol degradation into D-glucuronate (polyol metabolism) in Theobroma umbraticum.
